Organism: Flavobacterium cutihirudinis. Proteins placed by automatic annotation (unreviewed entries).

Sub-pathway: UDP from UMP (UMPK route)
Step 1 of 1: UMP kinase (EC 2.7.4.22). Genes: pyrH (BD847_1294, A0A3D9FUU6)
  UMP + ATP = UDP + ADP [RHEA:24400]

Sub-pathway: CTP from UDP
Step 2 of 2: CTP synthase (glutamine hydrolyzing) (EC 6.3.4.2). Genes: pyrG (BD847_0330, A0A3D9G1G5)
  UTP + L-glutamine + ATP + H2O = CTP + L-glutamate + ADP + phosphate + 2 H(+) [RHEA:26426]
  UTP + NH4(+) + ATP = CTP + ADP + phosphate + 2 H(+) [RHEA:16597]
  L-glutamine + H2O = L-glutamate + NH4(+) [RHEA:15889]

Pathway: CTP biosynthesis via de novo pathway (pyrimidine metabolism) in Flavobacterium cutihirudinis.
